L-methionine biosynthesis via de novo pathway in Thiothrix caldifontis

Class: Amino-acid biosynthesis. Proteins placed by automatic annotation (unreviewed entries).

Sub-pathway: L-homoserine from L-aspartate
Step 1 of 3: aspartate kinase (EC 2.7.2.4). Genes: SAMN05660964_00893 (A0A1H3YEK3)
  L-aspartate + ATP = 4-phospho-L-aspartate + ADP [RHEA:23776]
Step 2 of 3: aspartate-semialdehyde dehydrogenase (EC 1.2.1.11). Genes: SAMN05660964_01471 (A0A1H4ASV9)
  L-aspartate 4-semialdehyde + phosphate + NADP(+) = 4-phospho-L-aspartate + NADPH + H(+) [RHEA:24284]
Step 3 of 3: homoserine dehydrogenase (EC 1.1.1.3). Genes: SAMN05660964_02872 (A0A1H4F8H0)
  L-homoserine + NAD(+) = L-aspartate 4-semialdehyde + NADH + H(+) [RHEA:15757]

Sub-pathway: O-succinyl-L-homoserine from L-homoserine
Step 1 of 1: homoserine O-succinyltransferase (EC 2.3.1.46). Genes: metAS (SAMN05660964_00829, A0A1H3Y5T4)
  L-homoserine + succinyl-CoA = O-succinyl-L-homoserine + CoA [RHEA:22008]

Sub-pathway: L-homocysteine from O-succinyl-L-homoserine
Step 1 of 1. Genes: metZ (SAMN05660964_02102, A0A1H4D0V2)
  O-succinyl-L-homoserine + hydrogen sulfide = L-homocysteine + succinate [RHEA:27826]

Sub-pathway: L-methionine from L-homocysteine (MetE route)
Step 1 of 1: 5-methyltetrahydropteroyltriglutamate--homocysteine S-methyltransferase (EC 2.1.1.14). Genes: metE (SAMN05660964_03367, A0A1H4GAI8)
  5-methyltetrahydropteroyltri-L-glutamate + L-homocysteine = tetrahydropteroyltri-L-glutamate + L-methionine [RHEA:21196]

Sub-pathway: L-methionine from L-homocysteine (MetH route)
Step 1 of 1: methionine synthase (EC 2.1.1.13). Genes: SAMN05660964_02895 (A0A1H4F9U9)
  (6S)-5-methyl-5,6,7,8-tetrahydrofolate + L-homocysteine = (6S)-5,6,7,8-tetrahydrofolate + L-methionine [RHEA:11172]
